# Peptidoglycan biosynthesis - Aequorivita iocasae
KEGG pathway aic00550
Organism: Aequorivita iocasae (Prokaryotes > Bacteria > Bacteroidota > Aequorivita)
The steps and any description are KEGG's general ones. This genome's genes are matched to them by orthology.
Class: Metabolism > Glycan biosynthesis and metabolism

Peptidoglycan is a macromolecule made of long aminosugar strands cross-linked by short peptides. It forms the cell wall in bacteria surrounding the cytoplasmic membrane. The glycan strands are typically comprised of repeating N-acetylglucosamine (GlcNAc) and N-acetylmuramic acid (MurNAc) disaccharides. Each MurNAc is linked to a peptide of three to five amino acid residues. Disaccharide subunits are first assembled on the cytoplasmic side of the bacterial membrane on a polyisoprenoid anchor (lipid I and II). Polymerization of disaccharide subunits by transglycosylases and cross-linking of glycan strands by transpeptidases occur on the other side of the membrane. Bacterial cell wall biosynthesis inhibitors form a major class of antibiotics.

## Reactions
UDP-N-acetyl-alpha-D-glucosamine => UDP-N-acetyl-3-(1-carboxyvinyl)-D-glucosamine. Phosphoenolpyruvate + UDP-N-acetyl-alpha-D-glucosamine <=> UDP-N-acetyl-3-(1-carboxyvinyl)-D-glucosamine + Orthophosphate (R00660, EC 2.5.1.7). Catalysed by UDP-N-acetylglucosamine 1-carboxyvinyltransferase: murA (JK629_14775).
UDP-N-acetyl-3-(1-carboxyvinyl)-D-glucosamine => UDP-N-acetylmuramate. UDP-N-acetylmuramate + NAD+ <=> UDP-N-acetyl-3-(1-carboxyvinyl)-D-glucosamine + NADH + H+ (R03191, EC 1.3.1.98). Catalysed by UDP-N-acetylmuramate dehydrogenase: murB (JK629_01250).
UDP-N-acetylmuramate => UDP-N-acetylmuramoyl-L-alanine. ATP + UDP-N-acetylmuramate + L-Alanine <=> ADP + Orthophosphate + UDP-N-acetylmuramoyl-L-alanine (R03193, EC 6.3.2.8). Catalysed by UDP-N-acetylmuramate--alanine ligase: JK629_08495.
UDP-N-acetylmuramoyl-L-alanine => UDP-N-acetylmuramoyl-L-alanyl-D-glutamate. ATP + UDP-N-acetylmuramoyl-L-alanine + D-Glutamate <=> ADP + Orthophosphate + UDP-N-acetylmuramoyl-L-alanyl-D-glutamate (R02783, EC 6.3.2.9). Catalysed by UDP-N-acetylmuramoylalanine--D-glutamate ligase: murD (JK629_08480).
UDP-N-acetylmuramoyl-L-alanyl-gamma-D-glutamyl-L-lysine + D-Alanyl-D-alanine => UDPMurNAc(oyl-L-Ala-D-gamma-Glu-L-Lys-D-Ala-D-Ala). ATP + UDP-N-acetylmuramoyl-L-alanyl-gamma-D-glutamyl-L-lysine + D-Alanyl-D-alanine <=> ADP + Orthophosphate + UDPMurNAc(oyl-L-Ala-D-gamma-Glu-L-Lys-D-Ala-D-Ala) (R04573, EC 6.3.2.10). Catalysed by UDP-N-acetylmuramoyl-tripeptide--D-alanyl-D-alanine ligase: JK629_02660.
UDPMurNAc(oyl-L-Ala-D-gamma-Glu-L-Lys-D-Ala-D-Ala) + di-trans,poly-cis-Undecaprenyl phosphate => MurAc(oyl-L-Ala-D-gamma-Glu-L-Lys-D-Ala-D-Ala)-diphospho-undecaprenol. UDPMurNAc(oyl-L-Ala-D-gamma-Glu-L-Lys-D-Ala-D-Ala) + di-trans,poly-cis-Undecaprenyl phosphate <=> UMP + MurAc(oyl-L-Ala-D-gamma-Glu-L-Lys-D-Ala-D-Ala)-diphospho-undecaprenol (R05629, EC 2.7.8.13). Catalysed by phospho-N-acetylmuramoyl-pentapeptide-transferase: JK629_08475.
MurAc(oyl-L-Ala-D-gamma-Glu-L-Lys-D-Ala-D-Ala)-diphospho-undecaprenol => Undecaprenyl-diphospho-N-acetylmuramoyl-(N-acetylglucosamine)-L-alanyl-gamma-D-glutamyl-L-lysyl-D-alanyl-D-alanine. MurAc(oyl-L-Ala-D-gamma-Glu-L-Lys-D-Ala-D-Ala)-diphospho-undecaprenol + UDP-N-acetyl-alpha-D-glucosamine <=> Undecaprenyl-diphospho-N-acetylmuramoyl-(N-acetylglucosamine)-L-alanyl-gamma-D-glutamyl-L-lysyl-D-alanyl-D-alanine + UDP (R05662, EC 2.4.1.227). Catalysed by UDP-N-acetylglucosamine--N-acetylmuramyl-(pentapeptide) pyrophosphoryl-undecaprenol N-acetylglucosamine transferase: murG (JK629_08490).
UDP-N-acetylmuramoyl-L-alanyl-D-glutamate => UDP-N-acetylmuramoyl-L-alanyl-gamma-D-glutamyl-meso-2,6-diaminopimelate. ATP + UDP-N-acetylmuramoyl-L-alanyl-D-glutamate + meso-2,6-Diaminoheptanedioate <=> ADP + Orthophosphate + UDP-N-acetylmuramoyl-L-alanyl-gamma-D-glutamyl-meso-2,6-diaminopimelate (R02788, EC 6.3.2.13). Catalysed by UDP-N-acetylmuramoyl-L-alanyl-D-glutamate--2,6-diaminopimelate ligase: JK629_08470.
UDP-N-acetylmuramoyl-L-alanyl-gamma-D-glutamyl-meso-2,6-diaminopimelate + D-Alanyl-D-alanine => UDP-N-acetylmuramoyl-L-alanyl-D-glutamyl-6-carboxy-L-lysyl-D-alanyl-D-alanine. ATP + UDP-N-acetylmuramoyl-L-alanyl-gamma-D-glutamyl-meso-2,6-diaminopimelate + D-Alanyl-D-alanine <=> ADP + Orthophosphate + UDP-N-acetylmuramoyl-L-alanyl-D-glutamyl-6-carboxy-L-lysyl-D-alanyl-D-alanine (R04617, EC 6.3.2.10). Catalysed by UDP-N-acetylmuramoyl-tripeptide--D-alanyl-D-alanine ligase: JK629_02660.
UDP-N-acetylmuramoyl-L-alanyl-D-glutamyl-6-carboxy-L-lysyl-D-alanyl-D-alanine + di-trans,poly-cis-Undecaprenyl phosphate => Undecaprenyl-diphospho-N-acetylmuramoyl-L-alanyl-D-glutamyl-meso-2,6-diaminopimeloyl-D-alanyl-D-alanine. UDP-N-acetylmuramoyl-L-alanyl-D-glutamyl-6-carboxy-L-lysyl-D-alanyl-D-alanine + di-trans,poly-cis-Undecaprenyl phosphate <=> UMP + Undecaprenyl-diphospho-N-acetylmuramoyl-L-alanyl-D-glutamyl-meso-2,6-diaminopimeloyl-D-alanyl-D-alanine (R05630, EC 2.7.8.13). Catalysed by phospho-N-acetylmuramoyl-pentapeptide-transferase: JK629_08475.
Undecaprenyl-diphospho-N-acetylmuramoyl-L-alanyl-D-glutamyl-meso-2,6-diaminopimeloyl-D-alanyl-D-alanine => Undecaprenyl-diphospho-N-acetylmuramoyl-(N-acetylglucosamine)-L-alanyl-D-glutamyl-meso-2,6-diaminopimeloyl-D-alanyl-D-alanine. Undecaprenyl-diphospho-N-acetylmuramoyl-L-alanyl-D-glutamyl-meso-2,6-diaminopimeloyl-D-alanyl-D-alanine + UDP-N-acetyl-alpha-D-glucosamine <=> Undecaprenyl-diphospho-N-acetylmuramoyl-(N-acetylglucosamine)-L-alanyl-D-glutamyl-meso-2,6-diaminopimeloyl-D-alanyl-D-alanine + UDP (R05032, EC 2.4.1.227). Catalysed by UDP-N-acetylglucosamine--N-acetylmuramyl-(pentapeptide) pyrophosphoryl-undecaprenol N-acetylglucosamine transferase: murG.
UDP-N-acetyl-3-(1-carboxyvinyl)-D-glucosamine => UDP-N-acetylmuramate. UDP-N-acetylmuramate + NADP+ <=> UDP-N-acetyl-3-(1-carboxyvinyl)-D-glucosamine + NADPH + H+ (R03192, EC 1.3.1.98). Catalysed by UDP-N-acetylmuramate dehydrogenase: murB.
D-Alanine <=> D-Alanyl-D-alanine. ATP + 2 D-Alanine <=> ADP + Orthophosphate + D-Alanyl-D-alanine (R01150, EC 6.3.2.4). Catalysed by D-alanine-D-alanine ligase: JK629_08815.
trans,trans-Farnesyl diphosphate => di-trans,poly-cis-Undecaprenyl diphosphate. trans,trans-Farnesyl diphosphate + 8 Isopentenyl diphosphate <=> di-trans,poly-cis-Undecaprenyl diphosphate + 8 Diphosphate (R06447, EC 2.5.1.31). Catalysed by undecaprenyl diphosphate synthase: JK629_06680.
di-trans,poly-cis-Undecaprenyl diphosphate => di-trans,poly-cis-Undecaprenyl phosphate. di-trans,poly-cis-Undecaprenyl diphosphate + H2O <=> di-trans,poly-cis-Undecaprenyl phosphate + Orthophosphate (R05627, EC 3.6.1.27). Catalysed by undecaprenyl-diphosphatase: JK629_03470; undecaprenyl-diphosphatase: JK629_00795, JK629_01390.

## Other genes on the map
mtgA (JK629_05190): monofunctional biosynthetic peptidoglycan transglycosylase [K03814; EC 2.4.99.28]
JK629_04250: transglycosylase domain-containing protein [K05366; EC 2.4.99.28, 3.4.16.4]
pbpC (JK629_05360): penicillin-binding protein 1C [K05367; EC 2.4.99.28]
JK629_01800: penicillin-binding protein 2 [K05515; EC 3.4.16.4]
JK629_08465: transpeptidase family protein [K03587; EC 3.4.16.4]
